Organism: Ureibacillus yapensis. Proteins placed by automatic annotation (unreviewed entries).

Sub-pathway: D-alanine from L-alanine
Step 1 of 1: alanine racemase (EC 5.1.1.1). Genes: alr (D1B33_12625, A0A396S547), alr (D1B33_08115, A0A396S9B3)
  L-alanine = D-alanine [RHEA:20249]

Pathway: D-alanine biosynthesis (amino-acid biosynthesis) in Ureibacillus yapensis.
